A KEGG organism pathway
Organism: Enterobacter soli (Prokaryotes > Bacteria > Enterobacteria > Enterobacter)
Derived from the reference map by orthology, which does not show that the pathway is active here.

Interactions and regulation (reference wiring, genes placed by orthology)
  Key: -> activation, -| inhibition, => induced expression, =| repressed expression, --- binding, -+- dissociation, ..> indirect effect, -/- lost interaction, ... state change.
  Entas_3150 [ptsI] -> Entas_3149 [ptsH] (phosphorylation)
  Entas_3149 [ptsH] -> the complex of Entas_3151 [crr] + Entas_1634 [ptsG]; Entas_1174 [nagE]/Entas_3424 [nagE]; the complex of Entas_1849 [malX]/Entas_3244 [malX]/Entas_3810 [malX] + Entas_3151 [crr]; Entas_2263 [scrA]/Entas_3275 [scrA]; Entas_2902 [bglF]/Entas_4247 [bglF]; the complex of Entas_3430 [ascF] + Entas_3151 [crr]; the complex of Entas_0465 [treB] + Entas_3151 [crr]; Entas_3151 [crr]; the complex of Entas_0055 [celB] group (Entas_0055 [celB], Entas_0572 [celB], Entas_1301 [celB], Entas_1725 [celB], Entas_3196 [celB], Entas_3529 [celB]) + Entas_0056 [celA] group (Entas_0056 [celA], Entas_0222 [celA], Entas_1724 [celA], Entas_2052 [celA]) + Entas_0053 [celC]/Entas_0221 [celC]/Entas_1726 [celC]; Entas_0145 [mtlA]; Entas_1209 [mngA]; the complex of Entas_2526 [manZ] + Entas_2525 [manY] + Entas_2524 [manX]; the complex of Entas_2864 [agaV]/Entas_3803 [agaV] + Entas_3805 [agaE] + Entas_3804 [agaW] + Entas_3806 [agaF]; Entas_3806 [agaF]; the complex of Entas_3413 [srlE] + Entas_3414 [srlB] + Entas_3412 [srlA]; the complex of Entas_0408 [ulaA]/Entas_3016 [ulaA] + Entas_0410 [ulaC]/Entas_3018 [ulaC] + Entas_0409 [ulaB]/Entas_3017 [ulaB] (phosphorylation)
  The complex of Entas_3151 [crr] + Entas_1634 [ptsG] is linked to D-Glucose 6-phosphate (relation type not given)
  The complex of Entas_2526 [manZ] + Entas_2525 [manY] + Entas_2524 [manX] is linked to D-Mannose 6-phosphate (relation type not given)
  Entas_1174 [nagE]/Entas_3424 [nagE] is linked to N-Acetyl-D-glucosamine 6-phosphate (relation type not given)
  The complex of Entas_1849 [malX]/Entas_3244 [malX]/Entas_3810 [malX] + Entas_3151 [crr] is linked to Maltose 6'-phosphate/D-Glucose 6-phosphate (relation type not given)
  Entas_2902 [bglF]/Entas_4247 [bglF] is linked to Arbutin 6-phosphate/Salicin 6-phosphate (relation type not given)
  Entas_2263 [scrA]/Entas_3275 [scrA] is linked to Sucrose 6-phosphate (relation type not given)
  The complex of Entas_3430 [ascF] + Entas_3151 [crr] is linked to Arbutin 6-phosphate/Salicin 6-phosphate/6-Phospho-beta-D-glucosyl-(1,4)-D-glucose (relation type not given)
  Entas_3806 [agaF] is linked to D-Galactosamine 6-phosphate (relation type not given)
  The complex of Entas_2864 [agaV]/Entas_3803 [agaV] + Entas_3805 [agaE] + Entas_3804 [agaW] + Entas_3806 [agaF] is linked to N-Acetyl-D-galactosamine 6-phosphate (relation type not given)
  Entas_3151 [crr] is linked to N-Acetylmuramic acid 6-phosphate (relation type not given)
  The complex of Entas_0465 [treB] + Entas_3151 [crr] is linked to alpha,alpha'-Trehalose 6-phosphate (relation type not given)
  The complex of Entas_3413 [srlE] + Entas_3414 [srlB] + Entas_3412 [srlA] is linked to Sorbitol 6-phosphate (relation type not given)
  Entas_1209 [mngA] is linked to 2-O-(6-Phospho-alpha-mannosyl)-D-glycerate (relation type not given)
  Entas_0145 [mtlA] is linked to D-Mannitol 1-phosphate (relation type not given)
  The complex of Entas_0408 [ulaA]/Entas_3016 [ulaA] + Entas_0410 [ulaC]/Entas_3018 [ulaC] + Entas_0409 [ulaB]/Entas_3017 [ulaB] is linked to L-Ascorbate 6-phosphate (relation type not given)
  The complex of Entas_0055 [celB] group + Entas_0056 [celA] group + Entas_0053 [celC]/Entas_0221 [celC]/Entas_1726 [celC] is linked to N,N'-Diacetylchitobiose 6'-phosphate/6-Phospho-beta-D-glucosyl-(1,4)-D-glucose (relation type not given)
  Entas_3150 [ptsI] -> Entas_2934 [fruB]/Entas_3149 [ptsH] (phosphorylation)
  Entas_2934 [fruB]/Entas_3149 [ptsH] -> Entas_2932 [fruA] (phosphorylation)
  D-Glucose is linked to the complex of Entas_3151 [crr] + Entas_1634 [ptsG] (relation type not given)
  D-Mannose is linked to the complex of Entas_2526 [manZ] + Entas_2525 [manY] + Entas_2524 [manX] (relation type not given)
  Entas_2933 [fruK] is linked to beta-D-Fructose 1,6-bisphosphate (relation type not given)
  N-Acetyl-D-glucosamine is linked to Entas_1174 [nagE]/Entas_3424 [nagE] (relation type not given)
  Maltose/D-Glucose is linked to the complex of Entas_1849 [malX]/Entas_3244 [malX]/Entas_3810 [malX] + Entas_3151 [crr] (relation type not given)
  Entas_3518 [ptsP] -> Entas_3893 [ptsO] (phosphorylation)
  Entas_3893 [ptsO] -> Entas_3891 [ptsN] (phosphorylation)
  Sucrose is linked to Entas_2263 [scrA]/Entas_3275 [scrA] (relation type not given)
  Arbutin/Salicin is linked to Entas_2902 [bglF]/Entas_4247 [bglF] (relation type not given)
  Arbutin/Salicin/Cellobiose is linked to the complex of Entas_3430 [ascF] + Entas_3151 [crr] (relation type not given)
  N-Acetyl-D-galactosamine is linked to the complex of Entas_2864 [agaV]/Entas_3803 [agaV] + Entas_3805 [agaE] + Entas_3804 [agaW] + Entas_3806 [agaF] (relation type not given)
  D-Galactosamine is linked to Entas_3806 [agaF] (relation type not given)
  Nitrogen is linked to Entas_3891 [ptsN] (relation type not given)
  alpha,alpha-Trehalose is linked to the complex of Entas_0465 [treB] + Entas_3151 [crr] (relation type not given)
  N-Acetylmuramate is linked to Entas_3151 [crr] (relation type not given)
  D-Sorbitol is linked to the complex of Entas_3413 [srlE] + Entas_3414 [srlB] + Entas_3412 [srlA] (relation type not given)
  Mannitol is linked to Entas_0145 [mtlA] (relation type not given)
  2-O-(alpha-D-Mannosyl)-D-glycerate is linked to Entas_1209 [mngA] (relation type not given)
  Ascorbate is linked to the complex of Entas_0408 [ulaA]/Entas_3016 [ulaA] + Entas_0410 [ulaC]/Entas_3018 [ulaC] + Entas_0409 [ulaB]/Entas_3017 [ulaB] (relation type not given)
  Cellobiose/Chitobiose is linked to the complex of Entas_0055 [celB] group + Entas_0056 [celA] group + Entas_0053 [celC]/Entas_0221 [celC]/Entas_1726 [celC] (relation type not given)

Genes
  Entas_3150: phosphoenolpyruvate-protein phosphotransferase [K08483; EC 2.7.3.9]
  Entas_3149: Phosphotransferase system, phosphocarrier protein HPr [K02784]
  Entas_3151: PTS system, glucose subfamily, IIA subunit [K02777; EC 2.7.1.-]
  Entas_1634: PTS system, glucose-specific IIBC subunit [K02779; EC 2.7.1.199]
  Entas_1174: PTS system, N-acetylglucosamine-specific IIBC subunit [K02804; EC 2.7.1.193]
  Entas_3424: PTS system, N-acetylglucosamine-specific IIBC subunit [K02804; EC 2.7.1.193]
  Entas_1849: PTS system maltose and glucose-specific IIBC component protein [K02791; EC 2.7.1.199, 2.7.1.208]
  Entas_3244: PTS system, glucose-like IIB subunint [K02791; EC 2.7.1.199, 2.7.1.208]
  Entas_3810: PTS system maltose and glucose-specific IIBC component protein [K02791; EC 2.7.1.199, 2.7.1.208]
  Entas_2263: PTS system, sucrose-specific IIBC subunit [K02810; EC 2.7.1.211]
  Entas_3275: phosphotransferase system EIIC [K02810; EC 2.7.1.211]
  Entas_2902: PTS system, beta-glucoside-specific IIABC subunit [K02757; EC 2.7.1.-]
  Entas_4247: PTS system, beta-glucoside-specific IIABC subunit [K02757; EC 2.7.1.-]
  Entas_3430: PTS system, maltose and glucose-specific subfamily, IIC subunit [K02753; EC 2.7.1.-]
  Entas_0013: PTS system, alpha-glucoside-specific IIBC subunit [K02750; EC 2.7.1.208, 2.7.1.-]
  Entas_0465: PTS system, trehalose-specific IIBC subunit [K02819; EC 2.7.1.201]
  Entas_0145: PTS system, mannitol-specific IIC subunit [K02800; EC 2.7.1.197]
  Entas_1209: PTS system, fructose subfamily, IIC subunit [K11200; EC 2.7.1.195]
  Entas_0053: phosphotransferase system PTS lactose/cellobiose-specific IIA subunit [K02759; EC 2.7.1.196, 2.7.1.205]
  Entas_0221: phosphotransferase system PTS lactose/cellobiose-specific IIA subunit [K02759; EC 2.7.1.196, 2.7.1.205]
  Entas_1726: phosphotransferase system PTS lactose/cellobiose-specific IIA subunit [K02759; EC 2.7.1.196, 2.7.1.205]
  Entas_0056: phosphotransferase system lactose/cellobiose-specific IIB subunit [K02760; EC 2.7.1.196, 2.7.1.205]
  Entas_0222: phosphotransferase system lactose/cellobiose-specific IIB subunit [K02760; EC 2.7.1.196, 2.7.1.205]
  Entas_1724: PTS system, lactose/cellobiose family IIB subunit [K02760; EC 2.7.1.196, 2.7.1.205]
  Entas_2052: phosphotransferase system lactose/cellobiose-specific IIB subunit [K02760; EC 2.7.1.196, 2.7.1.205]
  Entas_0055: PTS system, lactose/cellobiose family IIC subunit [K02761]
  Entas_0572: PTS system, lactose/cellobiose family IIC subunit [K02761]
  Entas_1301: PTS system, lactose/cellobiose family IIC subunit [K02761]
  Entas_1725: PTS system, cellobiose-specific IIC subunit [K02761]
  Entas_3196: PTS system, cellobiose-specific IIC subunit [K02761]
  Entas_3529: PTS system, lactose/cellobiose family IIC subunit [K02761]
  Entas_2524: PTS system, mannose/fructose/sorbose family, IIA subunit [K02794; EC 2.7.1.191]
  Entas_2525: PTS system, mannose/fructose/sorbose family, IIC subunit [K02795]
  Entas_2526: PTS system, mannose/fructose/sorbose family, IID subunit [K02796]
  Entas_3806: PTS system fructose subfamily IIA component [K02744; EC 2.7.1.-]
  Entas_2864: PTS system sorbose subfamily IIB component [K02745; EC 2.7.1.-]
  Entas_3803: PTS system, mannose/fructose/sorbose family, IIB subunit [K02745; EC 2.7.1.-]
  Entas_3804: phosphotransferase system PTS sorbose-specific IIC subunit [K02746]
  Entas_3805: PTS system mannose/fructose/sorbose family IID component [K02747]
  Entas_3414: PTS system glucitol/sorbitol-specific IIA component [K02781; EC 2.7.1.198]
  Entas_3413: PTS system, glucitol/sorbitol-specific, IIBC subunit [K02782; EC 2.7.1.198]
  Entas_3412: PTS system, glucitol/sorbitol-specific, IIC subunit [K02783]
  Entas_0410: putative PTS IIA-like nitrogen-regulatory protein PtsN [K02821; EC 2.7.1.194]
  Entas_3018: putative PTS IIA-like nitrogen-regulatory protein PtsN [K02821; EC 2.7.1.194]
  Entas_0409: phosphotransferase system lactose/cellobiose-specific IIB subunit [K02822; EC 2.7.1.194]
  Entas_3017: phosphotransferase system lactose/cellobiose-specific IIB subunit [K02822; EC 2.7.1.194]
  Entas_0408: hypothetical protein [K03475]
  Entas_3016: ascorbate-specific PTS system enzyme IIC [K03475]
  Entas_2934: phosphocarrier, HPr family [K11183; EC 2.7.1.202]
  Entas_2932: PTS system, fructose subfamily, IIC subunit [K02770; EC 2.7.1.202]
  Entas_2933: 1-phosphofructokinase [K00882; EC 2.7.1.56]
  Entas_3518: PTSINtr with GAF domain, PtsP [K08484; EC 2.7.3.9]
  Entas_3893: Phosphotransferase system, phosphocarrier protein HPr [K08485]
  Entas_3891: PTS IIA-like nitrogen-regulatory protein PtsN [K02806; EC 2.7.1.-]

This pathway is Phosphotransferase system (PTS) - Enterobacter soli.
KEGG pathway eas02060
Class: Environmental Information Processing > Membrane transport
